One subsystem of AGORA2 Prevotella oris F0302, a genome-scale metabolic model of Prevotella oris F0302, version 2.01: 9 reactions and 8 genes.
Reactions are grouped by the subsystem they have in other AGORA2 strains.

1. DCMP Deaminase, EC 3.5.4.12
   dCMP + H2O + H+ <=> dUMP + Ammonium  (cytoplasm)
   Genes: HMPREF0971_RS04540

2. 5-Nucleotidase (dUMP), EC 3.1.3.5, 3.1.3.89
   dUMP + H2O => Deoxyuridine + phosphate  (cytoplasm)
   Genes: HMPREF0971_RS10885 or HMPREF0971_RS02445 or HMPREF0971_RS11790 or HMPREF0971_RS02440 or HMPREF0971_RS03410

3. DUTP Diphosphatase, EC 3.6.1.-, 3.6.1.23, 3.6.1.9
   dUTP + H2O => dUMP + H+ + Diphosphate  (cytoplasm)
   Genes: HMPREF0971_RS08135

4. 5-Nucleotidase (UMP), EC 3.1.3.5
   H2O + UMP => phosphate + Uridine  (cytoplasm)
   Genes: HMPREF0971_RS10885 or HMPREF0971_RS02445 or HMPREF0971_RS11790 or HMPREF0971_RS02440

5. 5-Nucleotidase (dCMP), EC 3.1.3.5, 3.1.3.89
   dCMP + H2O => Deoxycytidine + phosphate  (cytoplasm)
   Genes: HMPREF0971_RS02445 or HMPREF0971_RS10885 or HMPREF0971_RS02440 or HMPREF0971_RS11790

6. Deoxycytidine Deaminase, EC 3.5.4.5
   Deoxycytidine + H2O + H+ => Deoxyuridine + Ammonium  (cytoplasm)
   Genes: HMPREF0971_RS01865

7. 5-Nucleotidase (CMP), EC 3.1.3.5, 3.1.3.91
   CMP + H2O => Cytidine + phosphate  (cytoplasm)
   Genes: HMPREF0971_RS10885 or HMPREF0971_RS02445 or HMPREF0971_RS11790 or HMPREF0971_RS02440

8. Cytidine Deaminase, EC 3.5.4.5
   Cytidine + H2O + H+ => Ammonium + Uridine  (cytoplasm)
   Genes: HMPREF0971_RS01865

9. 5-Nucleotidase (dTMP), EC 3.1.3.35, 3.1.3.5, 3.1.3.89
   dTMP + H2O => phosphate + Thymidine  (cytoplasm)
   Genes: HMPREF0971_RS10885 or HMPREF0971_RS02445 or HMPREF0971_RS11790 or HMPREF0971_RS02440

Subsystem: Pyrimidine catabolism